L-methionine biosynthesis via salvage pathway in Azotobacter vinelandii DJ

Class: Amino-acid biosynthesis. Proteins placed by automatic annotation (unreviewed entries).

Sub-pathway: L-methionine from S-methyl-5-thio-alpha-D-ribose 1-phosphate
Step 5 of 6: acireductone dioxygenase (Ni(2+)-requiring) (EC 1.13.11.53); acireductone dioxygenase (Fe(2+)-requiring) (EC 1.13.11.54). Genes: mtnD (Avin_23790, C1DHH1)
  1,2-dihydroxy-5-(methylsulfanyl)pent-1-en-3-one + O2 = 3-(methylsulfanyl)propanoate + CO + formate + 2 H(+) [RHEA:14161]
  1,2-dihydroxy-5-(methylsulfanyl)pent-1-en-3-one + O2 = 4-methylsulfanyl-2-oxobutanoate + formate + 2 H(+) [RHEA:24504]
